Lipids in Rhizobium miluonense HAMBI 2971
Subsystem of EMBL GEMs Rhizobium miluonense HAMBI 2971, a genome-scale metabolic model of Rhizobium miluonense HAMBI 2971. It holds 5 reactions and 2 genes.
The model file names no subsystems; reactions are grouped by the subsystem or pathway that their identifiers have in BiGG, VMH, KEGG or MetaCyc, so a group may be only a fragment of its pathway.

reaction | equation | compartment | EC | gene rule | PMID
Acetyl CoA C acyltransferase  decanoyl CoA | Acetyl-CoA + Decanoyl CoA <=> 3-Oxododecanoyl-CoA + CoA | cytosol | 2.3.1.16 | - | -
Acetyl CoA C acyltransferase  dodecanoyl CoA | Acetyl-CoA + Dodecanoyl CoA n C120CoA <=> 3-Oxotetradecanoyl-CoA + CoA | cytosol | - | - | -
Acyl CoA dehydrogenase  2 methylbutnoyl CoA | O2 + 2 2-Methylbutanoyl-CoA => 2 H2O + 2 Trans-2-Methylbut-2-enoyl-CoA | cytosol | 1.3.99.2 | WP_092846151.1 or WP_092854110.1 | -
Acyl CoA dehydrogenase  decanoyl CoA | NAD+ + Decanoyl CoA <=> Trans-Dec-2-enoyl-CoA + H+ + NADH | cytosol | 1.1.1, 1.3.99.3 | WP_092846151.1 | -
Acyl CoA dehydrogenase  dodecanoyl CoA | NAD+ + Dodecanoyl CoA n C120CoA <=> H+ + NADH + Trans Dodec 2 enoyl CoA | cytosol | - | WP_092846151.1 | -

Genes: WP_092846151.1, WP_092854110.1